Tricarboxylic acid cycle in Naumannella halotolerans

Class: Carbohydrate metabolism. Proteins placed by automatic annotation (unreviewed entries).

Sub-pathway: (S)-malate from fumarate
Step 1 of 1: fumarate hydratase (EC 4.2.1.2). Genes: fumC (CLV29_0184, A0A4R7J812)
  (S)-malate = fumarate + H2O [RHEA:12460]

Sub-pathway: oxaloacetate from (S)-malate (quinone route)
Step 1 of 1: malate dehydrogenase (quinone) (EC 1.1.5.4). Genes: mqo (CLV29_2221, A0A4R7JDH8), mqo (CLV29_2642, A0A4V3EMX0)
  (S)-malate + a quinone = a quinol + oxaloacetate [RHEA:46012]

Sub-pathway: isocitrate from oxaloacetate
Step 1 of 2: citrate synthase (unknown stereospecificity) (EC 2.3.3.16); citrate (Si)-synthase (EC 2.3.3.1). Genes: CLV29_0702 (A0A4R7J6S3), CLV29_1903 (A0A4R7JBA8)
  oxaloacetate + acetyl-CoA + H2O = citrate + CoA + H(+) [RHEA:16845]
Step 2 of 2: aconitate hydratase (EC 4.2.1.3). Genes: CLV29_0845 (A0A4R7J741)
  citrate = D-threo-isocitrate [RHEA:10336]

Sub-pathway: succinyl-CoA from 2-oxoglutarate (dehydrogenase route)
Step 1 of 1: dihydrolipoyllysine-residue succinyltransferase (EC 2.3.1.61); oxoglutarate dehydrogenase (succinyl-transferring) (EC 1.2.4.2). Genes: CLV29_1289 (A0A4R7J8R2)
  N(6)-[(R)-dihydrolipoyl]-L-lysyl-[protein] + succinyl-CoA = N(6)-[(R)-S(8)-succinyldihydrolipoyl]-L-lysyl-[protein] + CoA [RHEA:15213]
  N(6)-[(R)-lipoyl]-L-lysyl-[protein] + 2-oxoglutarate + H(+) = N(6)-[(R)-S(8)-succinyldihydrolipoyl]-L-lysyl-[protein] + CO2 [RHEA:12188]

Sub-pathway: succinate from succinyl-CoA (ligase route)
Step 1 of 1: succinate--CoA ligase (ADP-forming) (EC 6.2.1.5); succinate--CoA ligase (GDP-forming) (EC 6.2.1.4). Genes: sucD (CLV29_1848, A0A4R7J9I3), sucC (CLV29_1849, A0A4R7JC32)
  succinate + ATP + CoA = succinyl-CoA + ADP + phosphate [RHEA:17661]
  GTP + succinate + CoA = succinyl-CoA + GDP + phosphate [RHEA:22120]
